# Protein modification > phosphorylation > TKL protein kinase superfamily > MLK protein kinase families

Organism: Solanum lycopersicum
Source: MapMan bin assignment (MapMan store resource 539)

Protein modification > phosphorylation > TKL protein kinase superfamily > MLK protein kinase families > protein kinase (MLK-I) (3):
Solyc01g095550 Solyc08g081980 LOC101257686

Protein modification > phosphorylation > TKL protein kinase superfamily > MLK protein kinase families > protein kinase (MLK-II) (1):
- Solyc01g005030

Protein modification > phosphorylation > TKL protein kinase superfamily > MLK protein kinase families > protein kinase (MLK-PP2C) (1):
LOC101260372

Identifier: 18.4.1.31
Parent bin: Protein modification > phosphorylation > TKL protein kinase superfamily
Child terms with annotated genes: Protein modification > phosphorylation > TKL protein kinase superfamily > MLK protein kinase families > protein kinase (MLK-I) (3); Protein modification > phosphorylation > TKL protein kinase superfamily > MLK protein kinase families > protein kinase (MLK-II) (1); Protein modification > phosphorylation > TKL protein kinase superfamily > MLK protein kinase families > protein kinase (MLK-PP2C) (1)
